Urea cycle in Thermogemmatispora tikiterensis

Class: Nitrogen metabolism. Proteins placed by automatic annotation (unreviewed entries).

Sub-pathway: L-ornithine and urea from L-arginine
Step 1 of 1: arginase (EC 3.5.3.1). Genes: A4R35_17410 (A0A328VK82)
  L-arginine + H2O = urea + L-ornithine [RHEA:20569]
